IMP biosynthesis via de novo pathway in Alkalibacillus haloalkaliphilus

Class: Purine metabolism. Proteins placed by automatic annotation (unreviewed entries).

Sub-pathway: IMP from 5-formamido-1-(5-phospho-D-ribosyl)imidazole-4-carboxamide
Step 1 of 1: IMP cyclohydrolase (EC 3.5.4.10); phosphoribosylaminoimidazolecarboxamide formyltransferase (EC 2.1.2.3). Genes: purH (AHA02nite_27250, A0A511W778)
  IMP + H2O = 5-formamido-1-(5-phospho-D-ribosyl)imidazole-4-carboxamide [RHEA:18445]
  (6R)-10-formyltetrahydrofolate + 5-amino-1-(5-phospho-beta-D-ribosyl)imidazole-4-carboxamide = 5-formamido-1-(5-phospho-D-ribosyl)imidazole-4-carboxamide + (6S)-5,6,7,8-tetrahydrofolate [RHEA:22192]

Sub-pathway: N(1)-(5-phospho-D-ribosyl)glycinamide from 5-phospho-alpha-D-ribose 1-diphosphate
Step 1 of 2: amidophosphoribosyltransferase (EC 2.4.2.14). Genes: purF (AHA02nite_27220, A0A511W7D9)
  5-phospho-beta-D-ribosylamine + L-glutamate + diphosphate = 5-phospho-alpha-D-ribose 1-diphosphate + L-glutamine + H2O [RHEA:14905]
Step 2 of 2: phosphoribosylamine--glycine ligase (EC 6.3.4.13). Genes: purD (AHA02nite_27260, A0A511W785)
  5-phospho-beta-D-ribosylamine + glycine + ATP = N(1)-(5-phospho-beta-D-ribosyl)glycinamide + ADP + phosphate + H(+) [RHEA:17453]

Sub-pathway: N(2)-formyl-N(1)-(5-phospho-D-ribosyl)glycinamide from N(1)-(5-phospho-D-ribosyl)glycinamide (10-formyl THF route)
Step 1 of 1: phosphoribosylglycinamide formyltransferase 1 (EC 2.1.2.2). Genes: purN (AHA02nite_27240, A0A511W9C4)
  N(1)-(5-phospho-beta-D-ribosyl)glycinamide + (6R)-10-formyltetrahydrofolate = N(2)-formyl-N(1)-(5-phospho-beta-D-ribosyl)glycinamide + (6S)-5,6,7,8-tetrahydrofolate + H(+) [RHEA:15053]

Sub-pathway: 5-amino-1-(5-phospho-D-ribosyl)imidazole from N(2)-formyl-N(1)-(5-phospho-D-ribosyl)glycinamide
Step 1 of 2: phosphoribosylformylglycinamidine synthase (EC 6.3.5.3). Genes: purL (AHA02nite_27210, A0A511W786), purS (AHA02nite_27190, A0A511WA49)
  N(2)-formyl-N(1)-(5-phospho-beta-D-ribosyl)glycinamide + L-glutamine + ATP + H2O = 2-formamido-N(1)-(5-O-phospho-beta-D-ribosyl)acetamidine + L-glutamate + ADP + phosphate + H(+) [RHEA:17129]
Step 1 of 2: phosphoribosylformylglycinamidine synthase (EC 6.3.5.3); glutaminase (EC 3.5.1.2). Genes: purQ (AHA02nite_27200, A0A511W784)
  N(2)-formyl-N(1)-(5-phospho-beta-D-ribosyl)glycinamide + L-glutamine + ATP + H2O = 2-formamido-N(1)-(5-O-phospho-beta-D-ribosyl)acetamidine + L-glutamate + ADP + phosphate + H(+) [RHEA:17129]
  L-glutamine + H2O = L-glutamate + NH4(+) [RHEA:15889]
Step 2 of 2: phosphoribosylformylglycinamidine cyclo-ligase (EC 6.3.3.1). Genes: purM (AHA02nite_27230, A0A511W7D7)
  2-formamido-N(1)-(5-O-phospho-beta-D-ribosyl)acetamidine + ATP = 5-amino-1-(5-phospho-beta-D-ribosyl)imidazole + ADP + phosphate + H(+) [RHEA:23032]

Sub-pathway: 5-amino-1-(5-phospho-D-ribosyl)imidazole-4-carboxylate from 5-amino-1-(5-phospho-D-ribosyl)imidazole (N5-CAIR route)
Step 1 of 2: 5-(carboxyamino)imidazole ribonucleotide synthase (EC 6.3.4.18). Genes: purK (AHA02nite_27160, A0A511W769)
  5-amino-1-(5-phospho-beta-D-ribosyl)imidazole + hydrogencarbonate + ATP = 5-carboxyamino-1-(5-phospho-D-ribosyl)imidazole + ADP + phosphate + 2 H(+) [RHEA:19317]
Step 2 of 2: 5-(carboxyamino)imidazole ribonucleotide mutase (EC 5.4.99.18). Genes: purE (AHA02nite_27150, A0A511W773)
  5-carboxyamino-1-(5-phospho-D-ribosyl)imidazole + H(+) = 5-amino-1-(5-phospho-D-ribosyl)imidazole-4-carboxylate [RHEA:13193]

Sub-pathway: 5-amino-1-(5-phospho-D-ribosyl)imidazole-4-carboxamide from 5-amino-1-(5-phospho-D-ribosyl)imidazole-4-carboxylate
Step 1 of 2: phosphoribosylaminoimidazolesuccinocarboxamide synthase (EC 6.3.2.6). Genes: purC (AHA02nite_27180, A0A511WCF1)
  5-amino-1-(5-phospho-D-ribosyl)imidazole-4-carboxylate + L-aspartate + ATP = (2S)-2-[5-amino-1-(5-phospho-beta-D-ribosyl)imidazole-4-carboxamido]succinate + ADP + phosphate + 2 H(+) [RHEA:22628]
Step 2 of 2: adenylosuccinate lyase (EC 4.3.2.2). Genes: purB (AHA02nite_27170, A0A511W898)
  (2S)-2-[5-amino-1-(5-phospho-beta-D-ribosyl)imidazole-4-carboxamido]succinate = 5-amino-1-(5-phospho-beta-D-ribosyl)imidazole-4-carboxamide + fumarate [RHEA:23920]
  N(6)-(1,2-dicarboxyethyl)-AMP = fumarate + AMP [RHEA:16853]
